One subsystem of EMBL GEMs Sulfurospirillum cavolei UCH003, a genome-scale metabolic model of Sulfurospirillum cavolei UCH003: 64 reactions and 5 genes.
The model file names no subsystems; reactions are grouped by the subsystem or pathway that their identifiers have in BiGG, VMH, KEGG or MetaCyc, so a group may be only a fragment of its pathway.

1. LalaDgluMdap (tripeptide) transport via diffusion (extracellular to periplasm)
   L-alanine-D-glutamate-meso-2,6-diaminoheptanedioate [extracellular space] <-> L-alanine-D-glutamate-meso-2,6-diaminoheptanedioate [periplasm]

2. Acetate transport via diffusion (extracellular to periplasm)
   Acetate [extracellular space] <-> Acetate [periplasm]
   Genes: WP_060825301.1 or WP_060826007.1

3. Adenine transport via diffusion (extracellular to periplasm)
   Adenine [extracellular space] <-> Adenine [periplasm]

4. D-alanyl-D-alanine (DalaDala) transport via diffusion (extracellular to periplasm)
   D-Alanyl-D-alanine [extracellular space] <-> D-Alanyl-D-alanine [periplasm]

5. GlcNAc-anhMurNAc transport via diffusion (extracellular to periplasm)
   N-Acetyl-D-glucosamine(anhydrous)N-Acetylmuramic acid [extracellular space] <-> N-Acetyl-D-glucosamine(anhydrous)N-Acetylmuramic acid [periplasm]

6. L-asparagine transport via diffusion (extracellular to periplasm)
   L-Asparagine [extracellular space] <-> L-Asparagine [periplasm]

7. Arsenite transport via diffusion (extracellular to periplasm)
   Arsenite [extracellular space] <-> Arsenite [periplasm]

8. Butyrate transport via diffusion (extracellular to periplasm)
   Butyrate (n-C4:0) [extracellular space] <-> Butyrate (n-C4:0) [periplasm]
   Genes: WP_060825301.1 or WP_060826007.1

9. Calcium (Ca+2) transport via diffusion (extracellular to periplasm), EC 3.6.3.8
   Calcium [extracellular space] <-> Calcium [periplasm]
   Genes: WP_060825301.1 or WP_060826007.1

10. Cadmium (Cd+2) transport via diffusion (extracellular to periplasm)
   Cadmium [extracellular space] <-> Cadmium [periplasm]
   Genes: WP_060825301.1 or WP_060826007.1

11. Chloride (Cl-1) transport via diffusion (extracellular to periplasm)
   Chloride [extracellular space] <-> Chloride [periplasm]
   Genes: WP_060825301.1 or WP_060826007.1

12. CO2 transport via diffusion (extracellular to periplasm)
   CO2 [extracellular space] <-> CO2 [periplasm]
   Genes: WP_060825301.1 or WP_060826007.1

13. Cobalt (Co+2) transport via diffusion (extracellular to periplasm)
   Co2+ [extracellular space] <-> Co2+ [periplasm]
   Genes: WP_060825301.1 or WP_060826007.1

14. Copper (Cu+2) transport via diffusion (extracellular to periplasm)
   Cu2+ [extracellular space] <-> Cu2+ [periplasm]
   Genes: WP_060825301.1 or WP_060826007.1

15. L-cysteine transport via diffusion (extracellular to periplasm)
   L-Cysteine [extracellular space] <-> L-Cysteine [periplasm]

16. D-Alanine transport via diffusion (extracellular to periplasm)
   D-Alanine [extracellular space] <-> D-Alanine [periplasm]

17. Decanoate transport via diffusion (extracellular to periplasm)
   Decanoate (n-C10:0) [extracellular space] <-> Decanoate (n-C10:0) [periplasm]

18. D-lactate transport via diffusion (extracellular to periplasm)
   D-Lactate [extracellular space] <-> D-Lactate [periplasm]

19. Ethanol transport via diffusion (extracellular to periplasm)
   Ethanol [extracellular space] <-> Ethanol [periplasm]
   Genes: WP_060825301.1 or WP_060826007.1

20. Iron (II) transport via diffusion (extracellular to periplasm)
   Fe2+ [extracellular space] <-> Fe2+ [periplasm]
   Genes: WP_060825301.1 or WP_060826007.1

21. Formate transport via diffusion (extracellular to periplasm)
   Formate [extracellular space] <-> Formate [periplasm]
   Genes: WP_060825301.1 or WP_060826007.1

22. Glycero-3-phosphoethanolamine transport via diffusion (extracellular to periplasm)
   Sn-Glycero-3-phosphoethanolamine [extracellular space] <-> Sn-Glycero-3-phosphoethanolamine [periplasm]

23. D-glucuronat transport via diffusion (extracellular to periplasm)
   D-Glucuronate [extracellular space] <-> D-Glucuronate [periplasm]
   Genes: WP_060825301.1 or WP_060826007.1

24. L-glutamine transport via diffusion (extracellular to periplasm)
   L-Glutamine [extracellular space] <-> L-Glutamine [periplasm]

25. L-glutamate transport via diffusion (extracellular to periplasm)
   L-Glutamate [extracellular space] <-> L-Glutamate [periplasm]
   Genes: WP_060826544.1

26. Glycerol transport via diffusion (extracellular to periplasm)
   Glycerol [extracellular space] <-> Glycerol [periplasm]
   Genes: WP_060825301.1 or WP_060826007.1

27. Glycine transport via diffusion (extracellular to periplasm)
   Glycine [extracellular space] <-> Glycine [periplasm]
   Genes: WP_060826544.1

28. H2O transport via diffusion (extracellular to periplasm)
   H2O [extracellular space] <-> H2O [periplasm]
   Genes: WP_060825301.1 or WP_060826007.1 or WP_060826514.1 (can also be spontaneous)

29. Hydrogen transport via diffusion (extracellular to periplasm)
   H2 [extracellular space] <-> H2 [periplasm]
   Genes: WP_060825301.1 or WP_060826007.1

30. Mercury (Hg+2) transport via diffusion (extracellular to periplasm)
   Hg2+ [extracellular space] <-> Hg2+ [periplasm]

31. Proton transport via diffusion (extracellular to periplasm)
   H+ [extracellular space] <-> H+ [periplasm]
   Genes: WP_060825301.1 or WP_060826007.1

32. Hypoxanthine transport via diffusion (extracellular to periplasm)
   Hypoxanthine [extracellular space] <-> Hypoxanthine [periplasm]
   Genes: WP_060825301.1 or WP_060826007.1

33. L-isoleucine transport via diffusion (extracellular to periplasm)
   L-Isoleucine [extracellular space] <-> L-Isoleucine [periplasm]
   Genes: WP_060825301.1 or WP_060826007.1

34. Potassium transport via diffusion (extracellular to periplasm)
   Potassium [extracellular space] <-> Potassium [periplasm]
   Genes: WP_060825301.1 or WP_060826007.1

35. L-leucine transport via diffusion (extracellular to periplasm)
   L-Leucine [extracellular space] <-> L-Leucine [periplasm]
   Genes: WP_060825301.1 or WP_060826007.1

36. L-lactate transport via diffusion (extracellular to periplasm)
   L-Lactate [extracellular space] <-> L-Lactate [periplasm]

37. L-lysine transport via diffusion (extracellular to periplasm)
   L-Lysine [extracellular space] <-> L-Lysine [periplasm]
   Genes: WP_060825301.1 or WP_060826007.1

38. Methanol transport via diffusion (extracellular to periplasm)
   Methanol [extracellular space] <-> Methanol [periplasm]
   Genes: WP_060825301.1 or WP_060826007.1

39. L-methionine transport via diffusion (extracellular to periplasm)
   L-Methionine [extracellular space] <-> L-Methionine [periplasm]

40. Magnesium (Mg+2) transport via diffusion (extracellular to periplasm)
   Magnesium [extracellular space] <-> Magnesium [periplasm]
   Genes: WP_060825301.1 or WP_060826007.1

41. Manganese (Mn+2) transport via diffusion (extracellular to periplasm)
   Mn2+ [extracellular space] <-> Mn2+ [periplasm]
   Genes: WP_060825301.1 or WP_060826007.1

42. Nitrious oxide transport via diffusion (extracellular to periplasm)
   Nitrous oxide [extracellular space] <-> Nitrous oxide [periplasm]

43. Sodium transport via diffusion (extracellular to periplasm)
   Sodium [extracellular space] <-> Sodium [periplasm]
   Genes: WP_060825301.1 or WP_060826007.1

44. Ammonia transport via diffusion (extracellular to periplasm)
   Ammonium [extracellular space] <-> Ammonium [periplasm]
   Genes: WP_060825301.1 or WP_060826007.1 (can also be spontaneous)

45. Nickel transport via diffusion (extracellular to periplasm)
   Nickel [extracellular space] <-> Nickel [periplasm]
   Genes: WP_060825301.1 or WP_060826007.1

46. Nitrite transport via diffusion (extracellular to periplasm)
   Nitrite [extracellular space] <-> Nitrite [periplasm]
   Genes: WP_060825301.1 or WP_060826007.1

47. Nitrate transport via diffusion (extracellular to periplasm)
   Nitrate [extracellular space] <-> Nitrate [periplasm]
   Genes: WP_060825301.1 or WP_060826007.1

48. Oxaloacetate transport via diffusion extracellular to periplasm, EC 5.3.2.2
   Oxaloacetate [extracellular space] <-> Oxaloacetate [periplasm]

49. Octanoate transport via diffusion (extracellular to periplasm)
   Octanoate (n-C8:0) [extracellular space] <-> Octanoate (n-C8:0) [periplasm]

50. Orotate transport via diffusion (extracellular to periplasm)
   Orotate [extracellular space] <-> Orotate [periplasm]

51. L-phenylalanine transport via diffusion (extracellular to periplasm)
   L-Phenylalanine [extracellular space] <-> L-Phenylalanine [periplasm]

52. Phosphate transport via diffusion (extracellular to periplasm)
   Phosphate [extracellular space] <-> Phosphate [periplasm]
   Genes: WP_060825301.1 or WP_060826007.1

53. Propionate transport via diffusion
   Propionate (n-C3:0) [extracellular space] <-> Propionate (n-C3:0) [periplasm]
   Genes: WP_060825301.1 or WP_060826007.1

54. 3-phenylpropionate transport via diffusion (extracellular to periplasm)
   Phenylpropanoate [extracellular space] <-> Phenylpropanoate [periplasm]

55. Putrescine transport via diffusion (extracellular to periplasm)
   Putrescine [extracellular space] <-> Putrescine [periplasm]

56. Pyruvate transport via diffusion (extracellular to periplasm)
   Pyruvate [extracellular space] <-> Pyruvate [periplasm]
   Genes: WP_060825301.1 or WP_060826007.1

57. Ribose transport via diffusion (extracellular to periplasm)
   D-Ribose [extracellular space] <-> D-Ribose [periplasm]

58. Sulfate transport via diffusion (extracellular to periplasm)
   Sulfate [extracellular space] <-> Sulfate [periplasm]
   Genes: WP_060825301.1 or WP_060826007.1

59. Tartrate transport via diffusion (extracellular to periplasm)
   L-tartrate [extracellular space] <-> L-tartrate [periplasm]

60. Taurine transport via diffusion (extracellular to periplasm)
   Taurine [extracellular space] <-> Taurine [periplasm]
   Genes: WP_060825301.1 or WP_060826007.1

61. L-tryptophan transport via diffusion (extracellular to periplasm)
   L-Tryptophan [extracellular space] <-> L-Tryptophan [periplasm]

62. L-tyrosine transport via diffusion (extracellular to periplasm)
   L-Tyrosine [extracellular space] <-> L-Tyrosine [periplasm]
   Genes: WP_060826643.1

63. L-valine transport via diffusion (extracellular to periplasm)
   L-Valine [extracellular space] <-> L-Valine [periplasm]
   Genes: WP_060825301.1 or WP_060826007.1

64. Zinc (Zn+2) transport via diffusion (extracellular to periplasm)
   Zinc [extracellular space] <-> Zinc [periplasm]
   Genes: WP_060825301.1 or WP_060826007.1

Genes: WP_060825301.1, WP_060826007.1, WP_060826544.1, WP_060826514.1, WP_060826643.1

Subsystem: Transport, Outer Membrane Porin